(S)-allantoin degradation in Streptosporangium subroseum

Class: Nitrogen metabolism. Proteins placed by automatic annotation (unreviewed entries).

Sub-pathway: (S)-ureidoglycolate from allantoate (aminidohydrolase route)
Step 1 of 1: allantoicase (EC 3.5.3.4). Genes: alc (SAMN05216276_1004253, A0A239C187)
  allantoate + H2O = (S)-ureidoglycolate + urea [RHEA:11016]
